Protein glycosylation in Plasmodium gallinaceum

Class: Protein modification. Proteins placed by automatic annotation (unreviewed entries).

Member: UDP-N-acetylglucosamine--dolichyl-phosphate N-acetylglucosaminephosphotransferase (EC 2.7.8.15). Genes: PGAL8A_00395100 (A0A1J1GP30)
  a di-trans,poly-cis-dolichyl phosphate + UDP-N-acetyl-alpha-D-glucosamine = an N-acetyl-alpha-D-glucosaminyl-diphospho-di-trans,poly-cis-dolichol + UMP [RHEA:13289]
Member: dolichyl-phosphate beta-D-mannosyltransferase (EC 2.4.1.83). Genes: DPM1 (PGAL8A_00369100, A0A1J1GVH8)
  a di-trans,poly-cis-dolichyl phosphate + GDP-alpha-D-mannose = a di-trans,poly-cis-dolichyl beta-D-mannosyl phosphate + GDP [RHEA:21184]
Member: dolichyl-diphosphooligosaccharide--protein glycotransferase (EC 2.4.99.18). Genes: PGAL8A_00343200 (A0A1J1GVE7)
  a di-trans,poly-cis-dolichyl diphosphooligosaccharide + L-asparaginyl-[protein] = N(4)-(oligosaccharide-(1->4)-N-acetyl-beta-D-glucosaminyl-(1->4)-N-acetyl-beta-D-glucosaminyl)-L-asparaginyl-[protein] + a di-trans,poly-cis-dolichyl diphosphate + H(+) [RHEA:22980]
Other members. Genes: PGAL8A_00098100 (A0A1J1GLS4), PGAL8A_00215200 (A0A1J1GQM1), PGAL8A_00010900 (A0A1J1GST3), PGAL8A_00432400 (A0A1J1GWV7), DPM3 (PGAL8A_00414850, A0A1J1GZ36)
